Organism: Cardamine hirsuta
Source: MapMan bin assignment (PLAZA 5.0)

Genes assigned to this bin (1):
- CARHR224210

MapMan bin: Protein homeostasis > ubiquitin-proteasome system > ubiquitin-fold protein deconjugation > RUB deconjugation > deneddylase activities > hydrolase (UCH3)
Identifier: 19.2.3.3.2.2
Parent bin: Protein homeostasis > ubiquitin-proteasome system > ubiquitin-fold protein deconjugation > RUB deconjugation > deneddylase activities
